A KEGG organism pathway
Organism: Streptomyces tanashiensis (Prokaryotes > Bacteria > Actinomycetota > Streptomyces)
Derived from the reference map by orthology, which does not show that the pathway is active here.

[Reaction sequence 1 (genes listed for only part of it)]
(1) Malonyl-CoA => 2-Hydroxy-5-methyl-1-naphthoate. Reaction R11125. No gene is listed for this step.
(2) 2-Hydroxy-5-methyl-1-naphthoate => 2,7-Dihydroxy-5-methyl-1-naphthoate. 2-Hydroxy-5-methyl-1-naphthoate + 2 Reduced ferredoxin + 2 H+ + Oxygen <=> 2,7-Dihydroxy-5-methyl-1-naphthoate + 2 Oxidized ferredoxin + H2O (R10796, EC 1.14.15.31). Catalysed by 2-hydroxy-5-methyl-1-naphthoate 7-hydroxylase: LDH80_34495, LDH80_35760.
(3) 2,7-Dihydroxy-5-methyl-1-naphthoate => 2-Hydroxy-7-methoxy-5-methyl-1-naphthoate. S-Adenosyl-L-methionine + 2,7-Dihydroxy-5-methyl-1-naphthoate <=> S-Adenosyl-L-homocysteine + 2-Hydroxy-7-methoxy-5-methyl-1-naphthoate (R10963, EC 2.1.1.303). Catalysed by 2,7-dihydroxy-5-methyl-1-naphthoate 7-O-methyltransferase: LDH80_10680.
(4) 2-Hydroxy-7-methoxy-5-methyl-1-naphthoate => 2-Hydroxy-7-methoxy-5-methyl-1-naphthoyl-CoA. Reaction R10771. No gene is listed for this step.

[Further reactions]
NDP-2-amino-4-oxo-2,6-dideoxy-D-galactose <=> NDP-2-amino-2,6-dideoxy-D-galactose (R11433). Catalysed by NDP-hexose 4-ketoreductase: LDH80_14365, LDH80_09640.

This pathway is Biosynthesis of enediyne antibiotics - Streptomyces tanashiensis.
KEGG pathway staa01059
Class: Metabolism > Metabolism of terpenoids and polyketides
